Polypeptide chain elongation in Pseudomonas trivialis

Class: Protein biosynthesis. Proteins placed by automatic annotation (unreviewed entries).

Other members. Genes: efp (AA957_05550, A0A0H5A3X7)
